A KEGG organism pathway
Organism: Defluviicoccus vanus (Prokaryotes > Bacteria > Alphaproteobacteria > Defluviicoccus)
Derived from the reference map by orthology, which does not show that the pathway is active here.

## Genes
  recJ (HQ394_02890): single-stranded-DNA-specific exonuclease RecJ [K07462; EC 3.1.-.-]
  ssb (HQ394_18100): single-stranded DNA-binding protein [K03111]
  recF (HQ394_09930): DNA replication/repair protein RecF [K03629]
  recR (HQ394_03095): recombination protein RecR [K06187]
  recA (HQ394_00565): recombinase RecA [K03553]
  polA (HQ394_02150): DNA polymerase I [K02335; EC 2.7.7.7]
  ruvB (HQ394_17960): Holliday junction branch migration DNA helicase RuvB [K03551; EC 5.6.2.4]
  ruvC (HQ394_17950): crossover junction endodeoxyribonuclease RuvC [K01159; EC 3.1.21.10]
  recG (HQ394_04305): ATP-dependent DNA helicase RecG [K03655; EC 5.6.2.4]
  HQ394_04535: ATP-binding domain-containing protein [K03581; EC 3.1.11.5]
  dnaE (HQ394_16775): DNA polymerase III subunit alpha [K02337; EC 2.7.7.7]
  HQ394_09925: DNA polymerase III subunit beta [K02338; EC 2.7.7.7]
  HQ394_03080: DNA polymerase III subunit gamma/tau [K02343; EC 2.7.7.7]
  HQ394_10030: DNA polymerase III subunit delta [K02340; EC 2.7.7.7]
  HQ394_01165: DNA polymerase III subunit delta' [K02341; EC 2.7.7.7]
  HQ394_01750: 3'-5' exonuclease [K02342; EC 2.7.7.7]
  HQ394_01755: PAS domain-containing protein [K02342; EC 2.7.7.7]
  dnaQ (HQ394_10455): DNA polymerase III subunit epsilon [K02342; EC 2.7.7.7]
  HQ394_13090: 3'-5' exonuclease [K02342; EC 2.7.7.7]
  HQ394_18940: exonuclease [K02342; EC 2.7.7.7]
  HQ394_08085: DNA polymerase III subunit chi [K02339; EC 2.7.7.7]
  HQ394_15230: primosomal protein N' [K04066; EC 5.6.2.4]

This pathway is Homologous recombination - Defluviicoccus vanus.
KEGG pathway dvn03440
Class: Genetic Information Processing > Replication and repair
